Gut microbiome atlas model msp_1718: D-Glutamine and D-glutamate metabolism
Organism: unclassified Blautia (metagenomic species pangenome msp_1718)
3 reactions.
The model file names no subsystems; reactions are grouped by the subsystem or pathway that their identifiers have in BiGG, VMH, KEGG or MetaCyc, so a group may be only a fragment of its pathway.

1. L-Glutamate racemase (rxn00193), EC 5.1.1.3
   L-Glutamate <=> D-Glutamate  (cytosol)

2. UDP-N-acetylmuramoyl-L-alanine:D-glutamate ligase(ADP-forming) (rxn02008), EC 6.3.2.9
   ATP + D-Glutamate + UDP-N-acetylmuramoyl-L-alanine => ADP + Phosphate + H+ + UDP-N-acetylmuramoyl-L-alanyl-D-glutamate  (cytosol)

3. UDP-N-acetylmuramate:L-alanine ligase (ADP-forming) (rxn02286), EC 6.3.2.8
   ATP + L-Alanine + UDP-MurNAc => ADP + Phosphate + H+ + UDP-N-acetylmuramoyl-L-alanine  (cytosol)